EMBL GEMs Prevotella pallens ATCC 700821, a genome-scale metabolic model of Prevotella pallens ATCC 700821: subsystems with one or two reactions
The model file names no subsystems; reactions are grouped by the subsystem or pathway that their identifiers have in BiGG, VMH, KEGG or MetaCyc, so a group may be only a fragment of its pathway.

Ubiquinone and other terpenoid-quinone biosynthesis
1. 2 succinyl 6 hydroxy 2 4 cyclohexadiene 1 carboxylate synthase, EC 2.2.1.9, 2.5.1.64, 4.1.1.71
   2-Oxoglutarate + H+ + Isochorismate -> 2-Succinyl-6-hydroxy-2,4-cyclohexadiene-1-carboxylate + CO2 + Pyruvate  (cytosol)
   Genes: WP_006045394.1

Tyrosine metabolism
1. 5 carboxymethyl 2 hydroxymuconate delta isomerase, EC 5.3.3.10
   5-Carboxymethyl-2-hydroxymuconate -> 5-Carboxy-2-oxohept-3-enedioate  (cytosol)
2. 2-hydroxyhepta-2,4-diene-1,7-dioate isomerase
   2-Hydroxyhepta-2-4-dienedioate <-> 2-Oxohept-3-ene-1,7-dioate  (cytosol)
   Genes: DX009_RS08050 [WP_006044326_1]

Fatty Acid Degradation
1. Acyl-CoA dehydrogenase (butanoyl-CoA), EC 1.3.99.2
   Crotonoyl-CoA + H+ + NADH -> Butanoyl-CoA + NAD+  (cytosol)
   Genes: WP_006045383.1
2. Acyl-CoA dehydrogenase (hexanoyl-CoA), EC 1.3.1.44
   H+ + Trans-Hex-2-enoyl-CoA + NADH -> Hexanoyl-CoA (n-C6:0CoA) + NAD+  (cytosol)
   Genes: WP_006045383.1

Nucleotides and nucleic acids
1. Deoxycytidine kinase, EC 2.7.1.145, 2.7.1.213, 2.7.1.74
   ATP + Deoxycytidine -> ADP + DCMP + H+  (cytosol)
   Genes: DX009_RS11840 [WP_006046017_1]

Nucleotides
1. Adenylate kinase (d form)
   DAMP + DATP <-> 2 DADP  (cytosol)
   Genes: DX009_RS02895 [WP_006045475_1]

Coenzymes and prosthetic groups
1. 4 amino 5 hydroxymethyl 2 methylpyrimidine synthetase
   5-amino-1-(5-phospho-D-ribosyl)imidazole + H2O -> 4-Amino-5-hydroxymethyl-2-methylpyrimidine + Glycolaldehyde + 0.5 O2 + Phosphate  (cytosol)
   Genes: WP_006043879.1

IMP Biosynthesis
1. Phosphoribosylaminoimidazole carboxylase, EC 4.1.1.21
   5-amino-1-(5-phospho-D-ribosyl)imidazole + CO2 <-> 5-amino-1-(5-phospho-D-ribosyl)imidazole-4-carboxylate + H+  (cytosol)
   Genes: WP_004367915.1

Purine metabolism
1. Allantoin transport in via proton symport
   Allantoin [extracellular space] + H+ [extracellular space] <-> Allantoin [cytosol] + H+ [cytosol]
2. Deoxyadenosine kinase, EC 2.7.1.76
   ATP + Deoxyadenosine -> ADP + DAMP + H+  (cytosol)
   Genes: DX009_RS11840 [WP_006046017_1]

Carbohydrates and related molecules
1. Arabinose reductase, EC 1.1.1.2, 1.1.1.21
   L-Arabinose + H+ + NADPH <-> NADP+ + L Arabinitol  (cytosol)
   Genes: WP_040595799.1
2. Inositol catabolic reactions  lumped
   ATP + 2-Inosose -> ADP + Dihydroxyacetone phosphate + 2 H+ + Malonate semialdehyde  (cytosol)

Folate biosynthesis
1. Dihydroneopterin aldolase
   Dihydroneopterin -> Glycolaldehyde + 2 Amino 4 hydroxy 6 hydroxymethyl 7 8 dihydropteridine  (cytosol)
2. PABB, EC 2.6.1.85
   Chorismate + Ammonium -> 4-amino-4-deoxychorismate + H2O  (cytosol)

Polyprenyl Metabolism
1. Decaprenyl synthase, EC 2.5.1.91
   Farnesyl diphosphate + 7 Isopentenyl diphosphate -> 7 Diphosphate + All trans Decaprenyl diphosphate  (cytosol)
   Genes: WP_006043778.1
2. Undecaprenyl-diphosphate synthase
   Isopentenyl diphosphate + All trans Decaprenyl diphosphate -> Diphosphate + Undecaprenyl diphosphate  (cytosol)
   Genes: WP_006043778.1

Fatty acid activation
1. Fatty acid  CoA ligase  hexadecanoate, EC 6.2.1.3
   ATP + CoA + Hexadecanoate (n-C16:0) -> AMP + Palmitoyl-CoA (n-C16:0CoA) + Diphosphate  (cytosol)
   Genes: WP_006043892.1

Respiratory chain
1. FRDO, EC 1.18.1.2
   NADP+ + Reduced ferredoxin <-> H+ + NADPH + Oxidized ferredoxin  (cytosol)
   Genes: WP_006044138.1 and WP_040595359.1

Glycine, serine and threonine metabolism
1. Glycine-cleavage complex, EC 1.4.4.2
   Glycine + H+ + Lipoylprotein -> CO2 + S Aminomethyldihydrolipoylprotein  (cytosol)
   Genes: WP_006045050.1 and WP_006045051.1 and gcvPB [WP_006045052_1] and WP_006045053.1

One carbon pool by folate
1. Glycine cleavage complex, EC 2.1.2.10
   5,6,7,8-Tetrahydrofolate + S Aminomethyldihydrolipoylprotein -> 5,10-Methylenetetrahydrofolate + Ammonium + Dihydrolipolprotein  (cytosol)
   Genes: gcvT [WP_006045049_1]

Glyoxylate Metabolism
1. Glycerate kinase, EC 2.7.1.31
   ATP + (R)-Glycerate -> 3-Phospho-D-glycerate + ADP + H+  (cytosol)
   Genes: WP_006044691.1

Glycogen Metabolism
1. Glycogen hydrolysis by samylases
   1124 H2O + Glycogen (n=1500 repeat units) (glc alpha 1,4/6 glc) -> 750 D-Glucose + 375 Maltose  (extracellular space)
   Genes: WP_040595371.1

Methylglyoxal Metabolism
1. Hydroxyacylglutathione hydrolase, EC 3.1.2.6
   H2O + (R)-S-Lactoylglutathione -> Reduced glutathione + H+ + D-Lactate  (cytosol)
   Genes: DX009_RS11780 [WP_006046001_1]
2. Methylglyoxal synthase, EC 4.2.3.3
   Dihydroxyacetone phosphate -> Methylglyoxal + Phosphate  (cytosol)
   Genes: WP_006045006.1 (can also be spontaneous)

Calvin cycle/Pentose phosphate pathway
1. Glyoxalase I; Ni-dependent, EC 4.4.1.5
   (R)-S-Lactoylglutathione <-> Reduced glutathione + Methylglyoxal  (cytosol)

Glutathione metabolism
1. Glutathione peridoxase, EC 1.11.1.9
   2 Reduced glutathione + Hydrogen peroxide -> Oxidized glutathione + 2 H2O  (cytosol)
   Genes: DX009_RS05615 [WP_006044823_1] or DX009_RS01610 [WP_040595445_1]

Nitrite metabolism
1. Hydroxylamine reductase, EC 1.7.99.1
   2 H+ + NADH + Hydroxylamine -> H2O + NAD+ + Ammonium  (cytosol)
   Genes: WP_006045014.1
2. NTRARz
   Nitrate + Reduced thioredoxin -> H2O + Nitrite + Oxidized thioredoxin  (cytosol)
   Genes: WP_006044767.1

Energy Metabolism
1. Ferredoxin NADPH linked hydrogenase
   2 H2 + NADP+ + Ferredoxin (oxidized form 4:2) <-> 3 H+ + NADPH + Ferredoxin (reduced form 4:2)  (cytosol)

Amino acids and related molecules
1. Imidazolonepropionase, EC 3.5.2, 3.5.2.7
   H2O + 4-Imidazolone-5-propanoate -> N-Formimidoyl-L-glutamate  (cytosol)
   Genes: WP_006044648.1

Starch and sucrose metabolism
1. Alpha glucosidase, EC 3.2.1.20
   H2O + Maltose -> 2 D-Glucose  (cytosol)
   Genes: WP_006044347.1 or WP_006045245.1 or WP_040595371.1

Fructose and mannose metabolism
1. Mannose 1 phosphate guanylyltransferase, EC 2.7.7.13
   GTP + H+ + D-Mannose 1-phosphate -> GDP-D-mannose + Diphosphate  (cytosol)
   Genes: WP_006044510.1

Inositol phosphate metabolism
1. Myo Inositol 1 phosphate synthase, EC 5.5.1.4
   D-Glucose 6-phosphate -> 1D-myo-Inositol 1-phosphate  (cytosol)
   Genes: WP_006046438.1

Nicotinate and nicotinamide metabolism
1. NAPRTase, EC 2.4.2.11
   H+ + Nicotinate + 5-Phospho-alpha-D-ribose 1-diphosphate -> Nicotinate D-ribonucleotide + Diphosphate  (cytosol)
   Genes: WP_040595461.1

Biomass and maintenance functions
1. Nucleoside-triphosphatase (ATP), EC 3.6.4.9
   ATP + H2O -> ADP + H+ + Phosphate  (cytosol)
   Genes: WP_006043961.1 or WP_006044434.1 or WP_006044444.1 or WP_006045520.1
2. ATP maintenance requirement, EC 3.6.1.15, 3.6.1.3, 3.6.1.5
   ATP + H2O -> ADP + H+ + Phosphate  (cytosol)
   Genes: none (spontaneous)

Nitrate Reduction Pathway
1. Nitrite Reductase (hydroxylamine forming)
   5 H+ + Nitrite + 2 Ferredoxin (reduced form 4:2) -> H2O + 2 Ferredoxin (oxidized form 4:2) + Hydroxylamine  (cytosol)

Photorespiration/Glyoxylate Degredation
1. Oxalate decarboxylase, EC 4.1.1.2
   H+ + Oxalate -> CO2 + Formate  (cytosol)
   Genes: DX009_RS04575 [WP_006045067_1]

Gluconeogenesis
1. Pyruvate dehydrogenase (lipoamide), EC 1.2.4.1
   H+ + Pyruvate + Lipoamide -> CO2 + S-Acetyldihydrolipoamide  (cytosol)
2. Pyruvate dehydrogenase (dihydrolipoamide) reversible, EC 2.3.1.12
   CoA + S-Acetyldihydrolipoamide <-> Acetyl-CoA + Dihydrolipoamide  (cytosol)

Propanoate metabolism
1. Propionyl-CoA carboxylase, EC 6.4.1.3
   ATP + Bicarbonate + Propanoyl-CoA -> ADP + H+ + (S)-Methylmalonyl-CoA + Phosphate  (cytosol)
   Genes: DX009_RS05320 [WP_040595394_1] or (DX009_RS05315 [WP_006044882_1] and DX009_RS05320 [WP_040595394_1])

Pentose and glucuronate interconversions
1. RBK Dr, EC 2.7.1.16, 2.7.1.47
   ATP + D-Ribulose -> ADP + H+ + D-Ribulose 5-phosphate  (cytosol)

Alanine, aspartate and glutamate metabolism
1. Serine-pyruvate aminotransferase, EC 2.6.1.51
   Pyruvate + L-Serine <-> L-Alanine + Hydroxypyruvate  (cytosol)
   Genes: WP_006043727.1

Oxidoreduction of electron transfer metabolites
1. Succinyl-coA reductase (NADPH), EC 1.2.1.76
   H+ + NADPH + Succinyl-CoA <-> CoA + NADP+ + Succinic semialdehyde  (cytosol)

FUM transport
1. Succinate:fumarate antiporter
   Succinate [cytosol] + Fumarate [extracellular space] <-> Fumarate [cytosol] + Succinate [extracellular space]
   Genes: DX009_RS08220 [WP_006044281_1]

SUC transport
1. Sucrose transport in via ABC transport
   ATP [cytosol] + H2O [cytosol] + Sucrose [extracellular space] -> ADP [cytosol] + H+ [cytosol] + Phosphate [cytosol] + Sucrose [cytosol]

Lipopolysaccharide biosynthesis
1. DTDP-4-dehydrorhamnose reductase, EC 1.1.1.133
   DTDP-L-rhamnose + NADP+ <-> DTDP-4-dehydro-6-deoxy-L-mannose + H+ + NADPH  (cytosol)
   Genes: WP_006045009.1

Cofactor and Prosthetic Group Metabolism
1. Hydrogen peroxide reductase (thioredoxin), EC 1.11.1.16
   Hydrogen peroxide + Reduced thioredoxin -> 2 H2O + Oxidized thioredoxin  (cytosol)
   Genes: (trxA [WP_004361992_1] and WP_006044284.1) or (WP_006044284.1 and WP_040595831.1)

Thiamine metabolism
1. Thiaminase, EC 3.5.99.2
   H2O + Thiamin -> 4-Amino-5-hydroxymethyl-2-methylpyrimidine + 4-Methyl-5-(2-hydroxyethyl)-thiazole + H+  (cytosol)

Sulfur metabolism
1. Thiosulfate Reductase, EC 2.8.1.3
   2 Reduced glutathione + Thiosulfate <-> Oxidized glutathione + Hydrogen sulfide + Sulfite  (cytosol)